L-homocysteine biosynthesis in Bombus vosnesenskii

Class: Amino-acid biosynthesis. Proteins placed by automatic annotation (unreviewed entries).

Sub-pathway: L-homocysteine from S-adenosyl-L-homocysteine
Step 1 of 1: adenosylhomocysteinase (EC 3.13.2.1). Genes: LOC117237082 (A0A6J3KTB9), LOC117237425 (A0A6J3KV53)
  S-adenosyl-L-homocysteine + H2O = L-homocysteine + adenosine [RHEA:21708]
